Pathway: beta-Alanine metabolism - Kroppenstedtia pulmonis
KEGG pathway kpul00410
Organism: Kroppenstedtia pulmonis (Prokaryotes > Bacteria > Bacilli > Kroppenstedtia)
The steps and any description are KEGG's general ones. This genome's genes are matched to them by orthology.
Only part of this genome's gene assignments is listed here.
Class: Metabolism > Metabolism of other amino acids

Reactions:
Propanoyl-CoA <=> Propenoyl-CoA. Electron-transferring flavoprotein + Propanoyl-CoA <=> Reduced electron-transferring flavoprotein + Propenoyl-CoA (R04432, EC 1.3.8.1). Catalysed by butyryl-CoA dehydrogenase: GXN76_15705.
beta-Alanine => Pantothenate. ATP + (R)-Pantoate + beta-Alanine <=> AMP + Diphosphate + Pantothenate (R02473, EC 6.3.2.1). Catalysed by pantoate--beta-alanine ligase: GXN76_07700.
3-Aminopropanal => beta-Alanine. 3-Aminopropanal + NAD+ + H2O <=> beta-Alanine + NADH + H+ (R00904, EC 1.2.1.3). Catalysed by aldehyde dehydrogenase (NAD+): GXN76_06180.
4-Aminobutyraldehyde => 4-Aminobutanoate. 4-Aminobutyraldehyde + NAD+ + H2O <=> 4-Aminobutanoate + NADH + H+ (R02549, EC 1.2.1.3). Catalysed by aldehyde dehydrogenase (NAD+): GXN76_06180.
